AMPK signaling pathway - Sciurus carolinensis (gray squirrel)
KEGG pathway ncar04152
Organism: Sciurus carolinensis (gray squirrel) (Eukaryotes > Animals > Mammals > Rodents)
Derived from the reference map by orthology, which does not show that the pathway is active here.
Class: Environmental Information Processing > Signal transduction

AMP-activated protein kinase (AMPK) is a serine threonine kinase that is highly conserved through evolution. AMPK system acts as a sensor of cellular energy status. It is activated by increases in the cellular AMP:ATP ratio caused by metabolic stresses that either interfere with ATP production (eg, deprivation for glucose or oxygen) or that accelerate ATP consumption (eg, muscle contraction). Several upstream kinases, including liver kinase B1 (LKB1), calcium/calmodulin kinase kinase-beta (CaMKK beta), and TGF-beta-activated kinase-1 (TAK-1), can activate AMPK by phosphorylating a threonine residue on its catalytic alpha-subunit. Once activated, AMPK leads to a concomitant inhibition of energy-consuming biosynthetic pathways, such as protein, fatty acid and glycogen synthesis, and activation of ATP-producing catabolic pathways, such as fatty acid oxidation and glycolysis.

Interactions and regulation (reference wiring, genes placed by orthology)
beta-D-Fructose 2,6-bisphosphate activates Pfkp/Pfkl/124981973 [pfkA].
beta-D-Fructose 2,6-bisphosphate inhibits Fbp2/Fbp1.
Hnf4a induces expression of G6pc1/G6pc3/G6pc2 and Pck1/Pck2.
Lep activates Lepr.
Map3k7 activates Prkaa2 group (Prkaa2, Prkaa1, Prkab2, Prkab1, Prkag3, Prkag1, Prkag2) by phosphorylation.
Prkaa2 group inhibits Elavl1.
Prkaa2 group activates Pfkfb1 group (Pfkfb1, Pfkfb2, Pfkfb3, Pfkfb4), Eef2k, Ppargc1a, Mlycd and the complex of Tsc1 + Tsc2 by phosphorylation.
Prkaa2 group inhibits Crtc2, Gys1/Gys2, Lipe, Hmgcr, Acacb, Acaca, Mtor/Rptor/Akt1s1, Tbc1d1 and Cftr by phosphorylation.
Prkaa2 group indirectly activates Cd36.
Prkaa2 group indirectly inhibits Srebf1.
Crtc2 induces expression of Pck1/Pck2 and Ppargc1a.
Eef2k inhibits Eef2.
Elavl1 activates Ccnd1 and Ccna1/Ccna2.
Ppargc1a changes state to Ppargc1a.
Ppargc1a induces expression of Slc2a4.
Tbc1d1 inhibits Rab2a group (Rab2a, Rab8a, Rab10, Rab11b, Rab14).
Rab2a group activates Slc2a4.
Srebf1 induces expression of Fasn, Acaca and Scd5 group (Scd5, 124984655 [SCD], 124984908 [SCD], 124985066 [SCD], 124985309 [SCD]).
The complex of Tsc1 + Tsc2 inhibits Rheb.
Rheb activates Mtor/Rptor/Akt1s1.
Mtor/Rptor/Akt1s1 activates Rps6kb2/Rps6kb1 and Pparg.
Mtor/Rptor/Akt1s1 inhibits Eif4ebp1/124991326 [EIF4EBP1] and Ulk1.
Creb1 group (Creb1, Creb3l1, Creb3, Creb3l3, Creb3l4, Creb3l2, Creb5) binds Crtc2.
Adipoq activates Adipor1 group (Adipor1, Adipor2, 124976120 [ADIPOR], 124981003 [ADIPOR]).
Adipor1 group indirectly activates Calcium cation.
Calcium cation activates Camkk2.
Camkk2 activates Prkaa2 group by phosphorylation.
Adra1a indirectly activates Prkaa2 group.
The complex of Strada/Stradb + Cab39/Cab39l + Stk11 activates Prkaa2 group by phosphorylation.
NAD+ activates Sirt1.
Foxo1/Foxo3 changes state to Foxo1/Foxo3.
Cidea inhibits Prkaa2 group.
Malonyl-CoA inhibits Cpt1a/Cpt1b/Cpt1c.
Igf1 activates Igf1r.
Igf1r activates Irs1 group (Irs1, Irs2, Irs4, 124970787 [IRS3]).
Irs1 group activates Pik3cd group (Pik3cd, Pik3cb, Pik3ca, Pik3r2, Pik3r1).
Pik3cd group activates Phosphatidylinositol-3,4,5-trisphosphate.
Phosphatidylinositol-3,4,5-trisphosphate activates Pdpk1.
Pdpk1 activates Akt3/Akt2/Akt1 by phosphorylation.
Akt3/Akt2/Akt1 inhibits the complex of Tsc1 + Tsc2.
Ins activates Insr.
Insr activates Irs1 group.

Genes
Ppp2r1b (124958287): serine/threonine-protein phosphatase 2A 65 kDa regulatory subunit A beta isoform isoform X1 [K03456]
Ppp2r5b (124958310): serine/threonine-protein phosphatase 2A 56 kDa regulatory subunit beta isoform [K11584]
Ccnd1 (124958520): G1/S-specific cyclin-D1 [K04503]
Rps6kb2 (124958805): ribosomal protein S6 kinase beta-2 isoform X1 [K04688; EC 2.7.11.1]
Creb3l1 (124958938): cyclic AMP-responsive element-binding protein 3 [K09048]
Cpt1a (124958962): carnitine O-palmitoyltransferase 1, liver isoform [K08765; EC 2.3.1.21]
Lepr (124960271): leptin receptor-like isoform X1 [K05062]
Ins (124960685): insulin [K04526]
Prkab2 (124960770): 5'-AMP-activated protein kinase, regulatory beta subunit [K07199]
Pfkfb3 (124961497): 6-phosphofructo-2-kinase/fructose-2, 6-bisphosphatase 3 isoform X1 [K01103; EC 2.7.1.105, 3.1.3.46]
Ppp2r5a (124961576): serine/threonine-protein phosphatase 2A 56 kDa regulatory subunit alpha isoform [K11584]
Pfkp (124961595): ATP-dependent 6-phosphofructokinase, platelet type isoform X1 [K00850; EC 2.7.1.11]
Pfkfb2 (124961597): 6-phosphofructo-2-kinase/fructose-2, 6-bisphosphatase 2 isoform X1 [K19029; EC 2.7.1.105, 3.1.3.46]
Adipor1 (124962190): adiponectin receptor [K07297]
Akt3 (124962260): LOW QUALITY PROTEIN: RAC-gamma serine/threonine-protein kinase-like [K04456; EC 2.7.11.1]
124962449: serine/threonine-protein phosphatase 2A regulatory subunit B'' subunit gamma-like [K11583]
Rab10 (124962769): ras-related protein Rab-10 [K07903]
Pik3cd (124963509): phosphatidylinositol 4,5-bisphosphate 3-kinase catalytic subunit delta isoform isoform X1 [K00922; EC 2.7.1.153]
Crtc2 (124964238): CREB-regulated transcription coactivator 2 [K16333]
Creb3 (124964377): cyclic AMP-responsive element-binding protein 3 [K09048]
Rab14 (124964388): ras-related protein Rab-14 isoform X1 [K07881]
Tsc1 (124964393): tuberous sclerosis 1 [K07206]
Cidea (124965230): cell death activator CIDE-A [K25893]
Fbp2 (124965552): fructose-1,6-bisphosphatase isozyme 2 [K03841; EC 3.1.3.11]
Fbp1 (124965839): fructose-1,6-bisphosphatase 1 [K03841; EC 3.1.3.11]
Gys1 (124966164): LOW QUALITY PROTEIN: glycogen [starch] synthase, muscle-like [K00693; EC 2.4.1.11]
Akt2 (124966582): RAC-beta serine/threonine-protein kinase [K04456; EC 2.7.11.1]
Lipe (124966648): hormone-sensitive lipase isoform X1 [K07188; EC 3.1.1.79]
Ppp2r1a (124967003): serine/threonine-protein phosphatase 2A 65 kDa regulatory subunit A alpha isoform [K03456]
Akt1s1 (124967127): proline-rich AKT1 substrate 1 isoform X1 [K16184]
Mlycd (124967129): malonyl-CoA decarboxylase, mitochondrial [K01578; EC 4.1.1.9]
Cpt1c (124967617): carnitine O-palmitoyltransferase 1, brain isoform isoform X1 [K19524; EC 2.3.1.21]
Elavl1 (124968336): ELAV-like protein 1 [K13088]
Insr (124968393): insulin receptor isoform X1 [K04527; EC 2.7.10.1]
Rab11b (124968499): ras-related protein Rab-11B [K07905]
Stk11 (124968687): serine/threonine-protein kinase STK11 isoform X1 [K07298; EC 2.7.11.1]
Pik3r2 (124968815): phosphatidylinositol 3-kinase regulatory subunit beta [K02649]
Eef2 (124968834): elongation factor 2 [K03234]
Rab8a (124969448): ras-related protein Rab-8A [K07901]
Creb3l3 (124969564): cyclic AMP-responsive element-binding protein 3 [K09048]
Tsc2 (124970035): tuberin isoform X1 [K07207]
Eef2k (124970151): eukaryotic elongation factor 2 kinase [K08292; EC 2.7.11.20]
Pdpk1 (124970168): 3-phosphoinositide-dependent protein kinase 1 isoform X1 [K06276; EC 2.7.11.1]
124970787: insulin receptor substrate 3 [K17445]
Pck1 (124970845): phosphoenolpyruvate carboxykinase, cytosolic [GTP] [K01596; EC 4.1.1.32]
Pparg (124971234): peroxisome proliferator-activated receptor gamma [K08530]
Pfkfb1 (124971391): 6-phosphofructo-2-kinase/fructose-2, 6-bisphosphatase 1 isoform X1 [K19028; EC 2.7.1.105, 3.1.3.46]
Irs4 (124972126): insulin receptor substrate 4 [K17446]
124973978: LOW QUALITY PROTEIN: serine/threonine-protein phosphatase 2A 56 kDa regulatory subunit delta isoform-like [K11584]
Ppp2r3b (124975681): serine/threonine-protein phosphatase 2A regulatory subunit B'' subunit beta isoform X1 [K11583]
Akt1 (124976076): RAC-alpha serine/threonine-protein kinase [K04456; EC 2.7.11.1]
124976120: adiponectin receptor [K07297]
Ppp2r5e (124976126): serine/threonine-protein phosphatase 2A 56 kDa regulatory subunit epsilon isoform isoform X1 [K11584]
Ppp2r5c (124976854): serine/threonine-protein phosphatase 2A 56 kDa regulatory subunit gamma isoform isoform X1 [K11584]
Ppp2r3c (124977718): serine/threonine-protein phosphatase 2A regulatory subunit B'' subunit gamma isoform X1 [K11583]
Hnf4a (124977858): hepatocyte nuclear factor 4-alpha [K07292]
Igf1r (124978062): insulin-like growth factor 1 receptor [K05087; EC 2.7.10.1]
Pck2 (124978312): phosphoenolpyruvate carboxykinase [GTP], mitochondrial isoform X1 [K01596; EC 4.1.1.32]
Rps6kb1 (124978930): ribosomal protein S6 kinase beta-1 isoform X1 [K04688; EC 2.7.11.1]
Creb1 (124979032): cyclic AMP-responsive element-binding protein 1 [K05870]
Stradb (124979106): STE20-related kinase adapter protein beta [K17532]
G6pc1 (124979177): glucose-6-phosphatase catalytic subunit 1 [K01084; EC 3.1.3.9]
Cab39 (124979211): calcium binding protein 39 [K08272]
Rptor (124979635): LOW QUALITY PROTEIN: regulatory-associated protein of mTOR-like [K07204]
Fasn (124979686): fatty acid synthase-like isoform X1 [K00665; EC 2.3.1.85]
Irs1 (124979751): insulin receptor substrate 1 [K16172]
Mtor (124979992): serine/threonine-protein kinase mTOR [K07203; EC 2.7.11.1]
Strada (124980232): STE20-related kinase adapter protein alpha [K08271]
Acaca (124980304): acetyl-CoA carboxylase 1 isoform X1 [K11262; EC 6.4.1.2, 6.3.4.14, 2.1.3.15]
G6pc3 (124980360): glucose-6-phosphatase 3 isoform X1 [K01084; EC 3.1.3.9]
Srebf1 (124980543): sterol regulatory element-binding protein 1 isoform X1 [K07197]
Slc2a4 (124980544): MFS transporter, SP family, solute carrier family 2 (facilitated glucose transporter), member 4 [K07191]
Prkag3 (124980693): 5'-AMP-activated protein kinase, regulatory gamma subunit [K07200]
124981003: adiponectin receptor [K07297]
G6pc2 (124981415): glucose-6-phosphatase 2 isoform X1 [K01084; EC 3.1.3.9]
124981973: ATP-dependent 6-phosphofructokinase, muscle type [K00850; EC 2.7.1.11]
Gys2 (124982028): glycogen [starch] synthase, liver [K00693; EC 2.4.1.11]
Adra1a (124982077): adrenergic receptor alpha-1A [K04135]
Ppp2r2a (124982397): serine/threonine-protein phosphatase 2A 55 kDa regulatory subunit B alpha isoform isoform X1 [K04354]
Adipor2 (124982885): adiponectin receptor [K07297]
Igf1 (124983128): insulin-like growth factor 1 [K05459]
Cpt1b (124983218): carnitine O-palmitoyltransferase 1, muscle isoform isoform X1 [K19523; EC 2.3.1.21]
Eif4ebp1 (124983324): eukaryotic translation initiation factor 4E binding protein 1 [K07205]
Rab2a (124983413): ras-related protein Rab-2A [K07877]
Prkag1 (124983681): 5'-AMP-activated protein kinase, regulatory gamma subunit [K07200]
Prkaa2 (124983683): 5'-AMP-activated protein kinase catalytic subunit alpha-2 isoform X1 [K07198; EC 2.7.11.31]
Ppp2cb (124983945): serine/threonine-protein phosphatase 2A catalytic subunit beta isoform [K04382; EC 3.1.3.16]
Irs2 (124984569): insulin receptor substrate 2 [K07187]
Cab39l (124984586): calcium binding protein 39 [K08272]
124984655: acyl-CoA desaturase 1 [K00507; EC 1.14.19.1]
Creb3l4 (124984689): cyclic AMP-responsive element-binding protein 3 [K09048]
Ppp2r2d (124984746): serine/threonine-protein phosphatase 2A 55 kDa regulatory subunit B delta isoform isoform X1 [K04354]
124984908: acyl-CoA desaturase 3-like [K00507; EC 1.14.19.1]
124985066: acyl-CoA desaturase 1-like [K00507; EC 1.14.19.1]
Sirt1 (124985129): NAD-dependent protein deacetylase sirtuin-1 isoform X1 [K11411; EC 2.3.1.286]
Foxo1 (124985154): forkhead box protein O1 [K07201]
Ccna1 (124985165): cyclin-A1 [K06627]
124985309: acyl-CoA desaturase 1-like [K00507; EC 1.14.19.1]
Pik3r1 (124986648): phosphatidylinositol 3-kinase regulatory subunit alpha isoform X1 [K02649]
Ppp2r2b (124986762): serine/threonine-protein phosphatase 2A 55 kDa regulatory subunit B beta isoform isoform X1 [K04354]
Prkaa1 (124987007): 5'-AMP-activated protein kinase catalytic subunit alpha-1 isoform X1 [K07198; EC 2.7.11.31]
Ppp2ca (124987135): serine/threonine-protein phosphatase 2A catalytic subunit alpha isoform [K04382; EC 3.1.3.16]
Hmgcr (124987348): 3-hydroxy-3-methylglutaryl-coenzyme A reductase [K00021; EC 1.1.1.34]
Ppp2r5d (124988657): serine/threonine-protein phosphatase 2A 56 kDa regulatory subunit delta isoform isoform X1 [K11584]
Map3k7 (124988810): mitogen-activated protein kinase kinase kinase 7 isoform X1 [K04427; EC 2.7.11.25]
Foxo3 (124989730): forkhead box protein O3 [K09408]
Acacb (124990202): acetyl-CoA carboxylase 2 isoform X1 [K01946; EC 6.4.1.2, 6.3.4.14, 2.1.3.15]
Prkab1 (124990233): 5'-AMP-activated protein kinase, regulatory beta subunit [K07199]
Prkag2 (124990239): 5'-AMP-activated protein kinase, regulatory gamma subunit [K07200]
Camkk2 (124990307): calcium/calmodulin-dependent protein kinase kinase 2 isoform X1 [K07359; EC 2.7.11.17]
Ulk1 (124990355): serine/threonine-protein kinase ULK1 isoform X1 [K21357; EC 2.7.11.1]
Rheb (124990711): Ras homolog enriched in brain [K07208]
Cd36 (124990830): platelet glycoprotein 4 [K06259]
Creb3l2 (124991113): cyclic AMP-responsive element-binding protein 3 [K09048]
Creb5 (124991182): cyclic AMP-responsive element-binding protein 5 [K09047]
124991326: eukaryotic translation initiation factor 4E binding protein 1 [K07205]
Lep (124991634): leptin [K05424]
Cftr (124991796): cystic fibrosis transmembrane conductance regulator isoform X1 [K05031; EC 5.6.1.6]
Pfkl (124992452): ATP-dependent 6-phosphofructokinase, liver type [K00850; EC 2.7.1.11]
Adipoq (124992968): adiponectin [K07296]
Pfkfb4 (124993097): LOW QUALITY PROTEIN: 6-phosphofructo-2-kinase/fructose-2,6-bisphosphatase 4-like [K19030; EC 2.7.1.105, 3.1.3.46]
Pik3cb (124993166): phosphatidylinositol 4,5-bisphosphate 3-kinase catalytic subunit beta isoform [K00922; EC 2.7.1.153]
Ppp2r3a (124993238): serine/threonine-protein phosphatase 2A regulatory subunit B'' subunit alpha isoform X1 [K11583]
Pik3ca (124993330): phosphatidylinositol 4,5-bisphosphate 3-kinase catalytic subunit alpha isoform [K00922; EC 2.7.1.153]
Ppargc1a (124994408): alpha peroxisome proliferator-activated receptor gamma coactivator 1-alpha [K07202]
Tbc1d1 (124994430): TBC1 domain family member 1 isoform X1 [K18341]
Scd5 (124994604): stearoyl-CoA desaturase 5 [K00507; EC 1.14.19.1]
Ccna2 (124994687): LOW QUALITY PROTEIN: cyclin-A2-like [K06627]
Ppp2r2c (124994837): serine/threonine-protein phosphatase 2A 55 kDa regulatory subunit B gamma isoform isoform X1 [K04354]

Compounds on the reference map, across all species
NAD+; ADP; AMP; Pyruvate; Acetyl-CoA; D-Glucose; Acyl-CoA; Calcium cation; Malonyl-CoA; D-Fructose 6-phosphate; Fatty acid; D-Fructose 1,6-bisphosphate; Quercetin; beta-D-Fructose 2,6-bisphosphate; alpha-D-Glucose 6-phosphate; Cl-; Berberine; beta-D-Glucose 6-phosphate; 1-(5'-Phosphoribosyl)-5-amino-4-imidazolecarboxamide; Phosphatidylinositol-3,4,5-trisphosphate; Metformin; Epigallocatechin gallate

Related pathways
Glycolysis / Gluconeogenesis; Fatty acid biosynthesis; Starch and sucrose metabolism; Biosynthesis of unsaturated fatty acids; Cell cycle; Autophagy - animal; mTOR signaling pathway; PI3K-Akt signaling pathway; Insulin signaling pathway; Adipocytokine signaling pathway
